Pectin degradation in Flavimaricola marinus

Class: Glycan metabolism. Proteins placed by automatic annotation (unreviewed entries).

Sub-pathway: 2-dehydro-3-deoxy-D-gluconate from pectin
Step 1 of 5: pectinesterase (EC 3.1.1.11). Genes: pemB (LOM8899_01718, A0A238LDC2)
  [(1->4)-alpha-D-galacturonosyl methyl ester](n) + n H2O = [(1->4)-alpha-D-galacturonosyl](n) + n methanol + n H(+) [RHEA:22380]
Step 4 of 5: 5-dehydro-4-deoxy-D-glucuronate isomerase (EC 5.3.1.17). Genes: kduI (LOM8899_01063, A0A238LBJ6)
  5-dehydro-4-deoxy-D-glucuronate = 3-deoxy-D-glycero-2,5-hexodiulosonate [RHEA:23896]
